# Clade-specific metabolism > Brassicaceae > glucosinolate degradation > nitrilase

Organism: Oryza sativa Japonica Group
Source: MapMan bin assignment (MapMan store resource 541)

Genes assigned to this bin (2):
- LOC4330077 (bifunctional nitrilase/nitrile hydratase NIT4-like)
- LOC4330076 (bifunctional nitrilase/nitrile hydratase NIT4-like)

Identifier: 30.1.2.5
Parent bin: Clade-specific metabolism > Brassicaceae > glucosinolate degradation
